One subsystem of EMBL GEMs Desulfosporosinus acididurans M1, a genome-scale metabolic model of Desulfosporosinus acididurans M1: 27 reactions and 23 genes.
The model file names no subsystems; reactions are grouped by the subsystem or pathway that their identifiers have in BiGG, VMH, KEGG or MetaCyc, so a group may be only a fragment of its pathway.

reaction | equation | compartment | EC | gene rule | PMID
Calcium (Ca+2) transport out via proton antiport (periplasm) | Calcium [cytosol] + H+ [periplasm] => H+ [cytosol] + Calcium [periplasm] | several | - | WP_047810428.1 | -
Chloride transport out via proton antiport (2:1) (periplasm) | H+ [cytosol] + 2 Chloride [periplasm] => 2 Chloride [cytosol] + H+ [periplasm] | several | - | WP_047810872.1 | -
Magnesium (Mg+2) ABC transporter (ubtake, periplasm) | ATP [cytosol] + H2O [cytosol] + Magnesium [periplasm] => ADP [cytosol] + H+ [cytosol] + Magnesium [cytosol] + Phosphate [cytosol] | several | 3.6.3.2 | WP_047812007.1 or WP_053006303.1 | -
Nitrious oxide transport (diffusion) | Nitrous oxide [periplasm] <=> Nitrous oxide [cytosol] | several | - | none (spontaneous) | -
Sodium transport out via proton antiport (cytoplasm to periplasm) | Sodium [cytosol] + H+ [periplasm] => H+ [cytosol] + Sodium [periplasm] | several | - | WP_047809109.1 or WP_047809647.1 or WP_047810093.1 | -
Ammonia reversible transport (periplasm) | Ammonium [periplasm] <=> Ammonium [cytosol] | several | - | none (spontaneous) | -
Phosphate reversible transport via symport (periplasm) | H+ [periplasm] + Phosphate [periplasm] <=> H+ [cytosol] + Phosphate [cytosol] | several | - | WP_047811502.1 | -
Phosphate transport via ABC system (uptake, periplasm) | ATP [cytosol] + H2O [cytosol] + Phosphate [periplasm] => ADP [cytosol] + H+ [cytosol] + 2 Phosphate [cytosol] | several | 3.6.3.27 | WP_047808326.1 and WP_047808327.1 and WP_047808329.1 and WP_083995810.1 | -
Sulfate transport in via proton symport (periplasm to cytoplasm) | H+ [periplasm] + Sulfate [periplasm] => H+ [cytosol] + Sulfate [cytosol] | several | - | - | -
Cadmium (Cd+2) transport out via proton antiport (periplasm) | Cadmium [cytosol] + H+ [periplasm] => H+ [cytosol] + Cadmium [periplasm] | several | - | WP_047809712.1 | -
Cadmium (+2) transport in via permease (no H+) | Cadmium [periplasm] => Cadmium [cytosol] | several | - | WP_047811552.1 | -
Cobalt (Co+2) transport out via proton antiport (periplasm) | Co2+ [cytosol] + H+ [periplasm] => H+ [cytosol] + Co2+ [periplasm] | several | - | WP_047809712.1 | -
Cobalt transport in via permease (no H+) | Co2+ [periplasm] => Co2+ [cytosol] | several | - | WP_047811552.1 | -
Copper (Cu+2) ABC transporter (periplasm) | ATP [cytosol] + Cu2+ [cytosol] + H2O [cytosol] => ADP [cytosol] + H+ [cytosol] + Phosphate [cytosol] + Cu2+ [periplasm] | several | 3.6.3.4 | WP_047808029.1 | -
Copper transport in via permease (no H+) | Cu2+ [periplasm] => Cu2+ [cytosol] | several | - | WP_047811552.1 | -
Iron (II) transport via ABC system (periplasm) | ATP [cytosol] + H2O [cytosol] + Fe2+ [periplasm] => ADP [cytosol] + Fe2+ [cytosol] + H+ [cytosol] + Phosphate [cytosol] | several | - | WP_047809980.1 or WP_047811165.1 | -
Iron (Fe+2) transport out via proton antiport (periplasm) | Fe2+ [cytosol] + H+ [periplasm] => H+ [cytosol] + Fe2+ [periplasm] | several | - | WP_047809712.1 | -
Iron (+2) transport in via permease (no H+) | Fe2+ [periplasm] => Fe2+ [cytosol] | several | - | WP_047811552.1 | -
Potassium transport in via proton symport (periplasm) | H+ [periplasm] + Potassium [periplasm] => H+ [cytosol] + Potassium [cytosol] | several | - | WP_047808179.1 or WP_047811645.1 | -
Potassium transport out via proton antiport (periplasm) | Potassium [cytosol] + H+ [periplasm] => H+ [cytosol] + Potassium [periplasm] | several | - | WP_047809109.1 | -
Manganese (Mn+2) transport out via proton antiport (periplasm) | Mn2+ [cytosol] + H+ [periplasm] => H+ [cytosol] + Mn2+ [periplasm] | several | - | WP_047809712.1 | -
Manganese transport in via permease (no H+) | Mn2+ [periplasm] => Mn2+ [cytosol] | several | - | WP_047811552.1 | -
Nickle (Ni+2) transport out via proton antiport (periplasm) | Nickel [cytosol] + H+ [periplasm] => H+ [cytosol] + Nickel [periplasm] | several | - | WP_047809712.1 | -
Nickel transport via ABC system (uptake, periplasm) | ATP [cytosol] + H2O [cytosol] + Nickel [periplasm] => ADP [cytosol] + H+ [cytosol] + Nickel [cytosol] + Phosphate [cytosol] | several | 3.6.3.24 | WP_047808416.1 and WP_047812127.1 and WP_053006258.1 | -
Zinc (Zn+2) ABC transporter, efflux (periplasm) | ATP [cytosol] + H2O [cytosol] + Zinc [cytosol] => ADP [cytosol] + H+ [cytosol] + Phosphate [cytosol] + Zinc [periplasm] | several | 3.6.3.5 | WP_083996323.1 | -
Zinc transport in via permease (no H+) | Zinc [periplasm] => Zinc [cytosol] | several | - | WP_047811552.1 | -
Zinc (Zn+2) transport out via proton antiport (periplasm) | Zinc [cytosol] + H+ [periplasm] => H+ [cytosol] + Zinc [periplasm] | several | - | WP_047809712.1 | -

Genes: WP_047810428.1, WP_047809712.1, WP_047811552.1, WP_047810872.1, WP_047808029.1, WP_047809980.1, WP_047811165.1, WP_047808179.1, WP_047811645.1, WP_047809109.1, WP_047812007.1, WP_053006303.1, WP_047809647.1, WP_047810093.1, WP_047808416.1, WP_047812127.1, WP_053006258.1, WP_047811502.1, WP_047808326.1, WP_047808327.1, WP_047808329.1, WP_083995810.1, WP_083996323.1

Subsystem: Inorganic Ion Transport and Metabolism